MapMan bin: Nutrient uptake > transition metal homeostasis > regulation
Species: Cucumis sativus
Database: MapMan bin assignment (MapMan store resource 536)
Identifier: 25.4.2
Parent bin: Nutrient uptake > transition metal homeostasis
Child terms with annotated genes: Nutrient uptake > transition metal homeostasis > regulation > regulatory protein (SPL7) of copper homeostasis (1); Nutrient uptake > transition metal homeostasis > regulation > regulatory protein (KIN17) of copper homeostasis (1); Nutrient uptake > transition metal homeostasis > regulation > iron cation sensor protein (HRZ/BRUTUS) (3); Nutrient uptake > transition metal homeostasis > regulation > zinc cation sensor protein (bZIP19/bZIP23) (2); Nutrient uptake > transition metal homeostasis > regulation > transcriptional regulator (FIT) of iron homeostasis (1); Nutrient uptake > transition metal homeostasis > regulation > bHLH-Ib-class transcriptional regulator of copper/iron homeostasis (3); Nutrient uptake > transition metal homeostasis > regulation > bHLH-IVb-class transcriptional regulator (POPEYE) of iron homeostasis (3); Nutrient uptake > transition metal homeostasis > regulation > bHLH-IVc-class transcriptional regulator (PRI1) of transient metal homeostasis (6)

Nutrient uptake > transition metal homeostasis > regulation > regulatory protein (SPL7) of copper homeostasis (1):
csav3_3g014040

Nutrient uptake > transition metal homeostasis > regulation > regulatory protein (KIN17) of copper homeostasis (1):
csav3_3g027090

Nutrient uptake > transition metal homeostasis > regulation > iron cation sensor protein (HRZ/BRUTUS) (3):
csav3_1g003960, csav3_1g002060, csav3_5g034480

Nutrient uptake > transition metal homeostasis > regulation > zinc cation sensor protein (bZIP19/bZIP23) (2):
csav3_2g016100, csav3_7g000980

Nutrient uptake > transition metal homeostasis > regulation > transcriptional regulator (FIT) of iron homeostasis (1):
csav3_6g014370

Nutrient uptake > transition metal homeostasis > regulation > bHLH-Ib-class transcriptional regulator of copper/iron homeostasis (3):
csav3_4g029740, csav3_4g029750, csav3_6g037460

Nutrient uptake > transition metal homeostasis > regulation > bHLH-IVb-class transcriptional regulator (POPEYE) of iron homeostasis (3):
csav3_1g002260, csav3_6g047120, csav3_2g015700

Nutrient uptake > transition metal homeostasis > regulation > bHLH-IVc-class transcriptional regulator (PRI1) of transient metal homeostasis (6):
csav3_3g012210, csav3_3g022920, csav3_2g035250, csav3_3g022870, csav3_1g011300, csav3_ung229040
